L-methionine biosynthesis via salvage pathway in Pseudozyma flocculosa

Class: Amino-acid biosynthesis. Proteins placed by automatic annotation (unreviewed entries).

Sub-pathway: S-methyl-5-thio-alpha-D-ribose 1-phosphate from S-methyl-5'-thioadenosine (phosphorylase route)
Step 1 of 1: S-methyl-5'-thioadenosine phosphorylase (EC 2.4.2.28). Genes: PSFLO_05594 (A0A5C3F6X3)
  S-methyl-5'-thioadenosine + phosphate = 5-(methylsulfanyl)-alpha-D-ribose 1-phosphate + adenine [RHEA:11852]
